Putrescine biosynthesis via agmatine pathway in Pseudomonas meliae

Class: Amine and polyamine biosynthesis. Proteins placed by automatic annotation (unreviewed entries).

Sub-pathway: N-carbamoylputrescine from agmatine
Step 1 of 1: agmatine deiminase (EC 3.5.3.12). Genes: aguA (ALO64_05370, A0A0P9ZH93)
  agmatine + H2O = N-carbamoylputrescine + NH4(+) [RHEA:18037]
